Organism: Jiella endophytica. Proteins placed by automatic annotation (unreviewed entries).

Member: D-alanine--D-alanine ligase (EC 6.3.2.4). Genes: ddl (E3C22_00545, A0A4Y8RST9), ddl (E3C22_04630, A0A4Y8RV99)
  2 D-alanine + ATP = D-alanyl-D-alanine + ADP + phosphate + H(+) [RHEA:11224]
Member: UDP-N-acetylmuramate dehydrogenase (EC 1.3.1.98). Genes: murB (E3C22_18720, A0A4Y8RES5)
  UDP-N-acetyl-alpha-D-muramate + NADP(+) = UDP-N-acetyl-3-O-(1-carboxyvinyl)-alpha-D-glucosamine + NADPH + H(+) [RHEA:12248]
Member: glutamate racemase (EC 5.1.1.3). Genes: murI (E3C22_18580, A0A4Y8RCB7)
  L-glutamate = D-glutamate [RHEA:12813]
Member: UDP-N-acetylmuramoyl-L-alanine--D-glutamate ligase (EC 6.3.2.9). Genes: murD (E3C22_18745, A0A4Y8RCE5)
  UDP-N-acetyl-alpha-D-muramoyl-L-alanine + D-glutamate + ATP = UDP-N-acetyl-alpha-D-muramoyl-L-alanyl-D-glutamate + ADP + phosphate + H(+) [RHEA:16429]
Member: UDP-N-acetylglucosamine 1-carboxyvinyltransferase (EC 2.5.1.7). Genes: murA (E3C22_21200, A0A4Y8RC18)
  phosphoenolpyruvate + UDP-N-acetyl-alpha-D-glucosamine = UDP-N-acetyl-3-O-(1-carboxyvinyl)-alpha-D-glucosamine + phosphate [RHEA:18681]
Member: UDP-N-acetylmuramate--L-alanine ligase (EC 6.3.2.8). Genes: murC (E3C22_18725, A0A4Y8RCN8)
  UDP-N-acetyl-alpha-D-muramate + L-alanine + ATP = UDP-N-acetyl-alpha-D-muramoyl-L-alanine + ADP + phosphate + H(+) [RHEA:23372]
Member: UDP-N-acetylmuramoyl-L-alanyl-D-glutamate--2,6-diaminopimelate ligase (EC 6.3.2.13). Genes: murE (E3C22_18760, A0A4Y8RDQ6)
  UDP-N-acetyl-alpha-D-muramoyl-L-alanyl-D-glutamate + meso-2,6-diaminopimelate + ATP = UDP-N-acetyl-alpha-D-muramoyl-L-alanyl-gamma-D-glutamyl-meso-2,6-diaminopimelate + ADP + phosphate + H(+) [RHEA:23676]
Member: peptidoglycan glycosyltransferase (EC 2.4.99.28). Genes: mtgA (E3C22_20505, A0A4Y8RC35), E3C22_19965 (A0A4Y8RD99), E3C22_16450 (A0A4Y8RES8), E3C22_15970 (A0A4Y8RFC1), pbpC (E3C22_10640, A0A4Y8RKD7), E3C22_03970 (A0A4Y8RV36)
  [GlcNAc-(1->4)-Mur2Ac(oyl-L-Ala-gamma-D-Glu-L-Lys-D-Ala-D-Ala)](n)-di-trans,octa-cis-undecaprenyl diphosphate + beta-D-GlcNAc-(1->4)-Mur2Ac(oyl-L-Ala-gamma-D-Glu-L-Lys-D-Ala-D-Ala)-di-trans,octa-cis-undecaprenyl diphosphate = [GlcNAc-(1->4)-Mur2Ac(oyl-L-Ala-gamma-D-Glu-L-Lys-D-Ala-D-Ala)](n+1)-di-trans,octa-cis-undecaprenyl diphosphate + di-trans,octa-cis-undecaprenyl diphosphate + H(+) [RHEA:23708]
Member: UDP-N-acetylmuramoyl-tripeptide--D-alanyl-D-alanine ligase (EC 6.3.2.10). Genes: murF (E3C22_18755, A0A4Y8REB3)
  D-alanyl-D-alanine + UDP-N-acetyl-alpha-D-muramoyl-L-alanyl-gamma-D-glutamyl-meso-2,6-diaminopimelate + ATP = UDP-N-acetyl-alpha-D-muramoyl-L-alanyl-gamma-D-glutamyl-meso-2,6-diaminopimeloyl-D-alanyl-D-alanine + ADP + phosphate + H(+) [RHEA:28374]
Member: phospho-N-acetylmuramoyl-pentapeptide-transferase (EC 2.7.8.13). Genes: mraY (E3C22_18750, A0A4Y8RCE4)
  UDP-N-acetyl-alpha-D-muramoyl-L-alanyl-gamma-D-glutamyl-meso-2,6-diaminopimeloyl-D-alanyl-D-alanine + di-trans,octa-cis-undecaprenyl phosphate = di-trans,octa-cis-undecaprenyl diphospho-N-acetyl-alpha-D-muramoyl-L-alanyl-D-glutamyl-meso-2,6-diaminopimeloyl-D-alanyl-D-alanine + UMP [RHEA:28386]
Member: undecaprenyldiphospho-muramoylpentapeptide beta-N-acetylglucosaminyltransferase (EC 2.4.1.227). Genes: murG (E3C22_18730, A0A4Y8RCJ4)
  di-trans,octa-cis-undecaprenyl diphospho-N-acetyl-alpha-D-muramoyl-L-alanyl-D-glutamyl-meso-2,6-diaminopimeloyl-D-alanyl-D-alanine + UDP-N-acetyl-alpha-D-glucosamine = di-trans,octa-cis-undecaprenyl diphospho-[N-acetyl-alpha-D-glucosaminyl-(1->4)]-N-acetyl-alpha-D-muramoyl-L-alanyl-D-glutamyl-meso-2,6-diaminopimeloyl-D-alanyl-D-alanine + UDP + H(+) [RHEA:31227]
Other members. Genes: E3C22_20775 (A0A4Y8RCB0), E3C22_00460 (A0A4Y8RG58), E3C22_14755 (A0A4Y8RGR7), E3C22_13410 (A0A4Y8RHF3), E3C22_10060 (A0A4Y8RKU3), E3C22_10055 (A0A4Y8RKX7), E3C22_10455 (A0A4Y8RMB2), E3C22_06565 (A0A4Y8RP10), murJ (E3C22_08860, A0A4Y8RP72), E3C22_07500 (A0A4Y8RPE1), E3C22_08720 (A0A4Y8RQ00), E3C22_03350 (A0A4Y8RUE6)

Pathway: peptidoglycan biosynthesis (cell wall biogenesis) in Jiella endophytica.
